L-proline biosynthesis in Ogataea parapolymorpha DL-1

Class: Amino-acid biosynthesis. Proteins placed by automatic annotation (unreviewed entries).

Sub-pathway: L-glutamate 5-semialdehyde from L-glutamate
Step 2 of 2: glutamate-5-semialdehyde dehydrogenase (EC 1.2.1.41). Genes: HPODL_00783 (W1QH64)
  L-glutamate 5-semialdehyde + phosphate + NADP(+) = L-glutamyl 5-phosphate + NADPH + H(+) [RHEA:19541]

Sub-pathway: L-glutamate 5-semialdehyde from L-ornithine
Step 1 of 1: ornithine aminotransferase (EC 2.6.1.13). Genes: HPODL_03561 (W1QFB9), HPODL_00888 (W1QHG1), HPODL_05044 (W1QJ18)
  a 2-oxocarboxylate + L-ornithine = L-glutamate 5-semialdehyde + an L-alpha-amino acid [RHEA:13877]
